Organism: Desulforamulus ruminis DSM 2154, genome GCF_000215085.1 (Clostridia); 10 of 15 orthologous groups of one pathway present.

- AccA, Acetyl-CoA carboxylase alpha subunit (COG0825; EC 6.4.1.2): DESRU_RS06895 (WP_013841397.1, 314 aa)
- AccB, Biotin carboxyl carrier protein (COG0511): DESRU_RS15580 (WP_013843045.1, 632 aa)
- AccD, Acetyl-CoA carboxylase beta subunit (COG0777; EC 6.4.1.2): DESRU_RS06890 (WP_013841396.1, 283 aa)
- FabD, Malonyl CoA-acyl carrier protein transacylase (COG0331; EC 2.3.1.39): DESRU_RS08825 (WP_013841760.1, 315 aa)
- FabH, 3-oxoacyl-[acyl-carrier-protein] synthase III (COG0332; EC 2.3.1.41;EC 2.3.1.180): DESRU_RS08815 (WP_013841758.1, 337 aa)
- FabG, 3-oxoacyl-[acyl-carrier-protein] reductase (COG1028; EC 1.1.1.100): DESRU_RS04510 (WP_041275584.1, 244 aa), DESRU_RS04905 (WP_013841011.1, 255 aa), DESRU_RS07220 (WP_013841458.1, 251 aa), DESRU_RS08830 (WP_013841761.1, 247 aa), DESRU_RS10835 (WP_013842150.1, 299 aa), DESRU_RS12245 (WP_207635944.1, 266 aa)
- FabA, 3-hydroxymyristoyl/3-hydroxydecanoyl-[acyl carrier protein] dehydratase (COG0764; EC 4.2.1.59): DESRU_RS18380 (WP_013843597.1, 142 aa)
- FabB, 3-oxoacyl-[acyl-carrier-protein] synthase (COG0304; EC 2.3.1.41): DESRU_RS08840 (WP_013841763.1, 413 aa), DESRU_RS11150 (WP_013842212.1, 413 aa), DESRU_RS11155 (WP_013842213.1, 409 aa)
- FadB, 3-hydroxyacyl-CoA dehydrogenase (COG1250; EC 1.1.1.35): DESRU_RS10845 (WP_013842152.1, 315 aa)
- AcpP, Acyl carrier protein (COG0236): DESRU_RS08835 (WP_013841762.1, 76 aa)
Not found in this genome: AccC (COG0439), FabI (COG0623), PaaJ (COG0183), CaiD (COG1024), CaiA (COG1960)

Pathway or system: Fatty acids biosynthesis.
